Organism: Erigeron canadensis
Source: MapMan bin assignment (PLAZA 5.0)

Genes assigned to this bin (8):
ECA232G4400, ECA233G2149, ECA233G2627, ECA238G1126, ECA238G1284, ECA238G1838, ECA238G3012, ECA248G1015

MapMan bin: Protein homeostasis > ubiquitin-proteasome system > ubiquitin-fold protein deconjugation > ubiquitin deconjugation > OTU deubiquitinase activities > deubiquitinase (OTU6-12)
Identifier: 19.2.3.1.2.5
Parent bin: Protein homeostasis > ubiquitin-proteasome system > ubiquitin-fold protein deconjugation > ubiquitin deconjugation > OTU deubiquitinase activities
